Longevity regulating pathway - Sus scrofa (pig)
KEGG pathway ssc04211
Organism: Sus scrofa (pig) (Eukaryotes > Animals > Mammals > Artiodactyla)
Genes are placed on KEGG's reference pathway by orthology. The organism may not use every step.
Class: Organismal Systems > Aging

Regulation of longevity depends on genetic and environmental factors. Caloric restriction (CR), that is limiting food intake, is recognized in mammals as the best characterized and most reproducible strategy for extending lifespan. Four pathways have been implicated in mediating the CR effect. These are the insulin like growth factor (IGF-1)/insulin signaling pathway, the sirtuin pathway, the adenosine monophosphate (AMP) activated protein kinase (AMPK) pathway and the target of rapamycin (TOR) pathway. The collective response of these pathways to CR is believed to promote cellular fitness and ultimately longevity via activation of autophagy, stress defense mechanisms, and survival pathways while attenuating proinflammatory mediators and cellular growth. Furthermore, there is evidence supporting that life span extension can be achieved with pharmacologic agents that mimic the effects of caloric restriction, such as rapamycin, via mTOR signaling blockade, resveratrol, by activating SIRT1 activity, and metformin, which seems to be a robust stimulator of AMPK activity. As an aging suppressor, Klotho is an important molecule in aging processes and its overexpression results in longevity.

Interactions and regulation (reference wiring, genes placed by orthology):
- KL inhibits INSR and IRS1 group (IRS1, IRS2, IRS3, IRS4).
- INSR activates IRS1 group.
- IRS1 group activates PIK3CD group (PIK3CD, PIK3CA, PIK3CB, PIK3CG, PIK3R3, PIK3R1, PIK3R2, PIK3R5).
- PIK3CD group activates Phosphatidylinositol-3,4,5-trisphosphate.
- Phosphatidylinositol-3,4,5-trisphosphate activates AKT1/AKT2/AKT3.
- AKT1/AKT2/AKT3 activates ADCY1 group (ADCY1, ADCY2, ADCY3, ADCY8, ADCY4, ADCY5, ADCY6, ADCY7, ADCY9).
- AKT1/AKT2/AKT3 activates MTOR/RPTOR/AKT1S1 by phosphorylation.
- AKT1/AKT2/AKT3 inhibits the complex of TSC2 + TSC1.
- AKT1/AKT2/AKT3 inhibits FOXO1/FOXO3 by phosphorylation.
- ADCY1 group activates 3',5'-Cyclic AMP.
- 3',5'-Cyclic AMP activates PRKACB/PRKACA.
- PRKACB/PRKACA inhibits FOXO1/FOXO3 by phosphorylation.
- PRKACB/PRKACA induces expression of EHMT2/EHMT1.
- FOXO1/FOXO3 induces expression of SOD2, CAT and ATG5.
- The complex of TSC2 + TSC1 inhibits RHEB.
- RHEB activates MTOR/RPTOR/AKT1S1.
- MTOR/RPTOR/AKT1S1 activates RPS6KB1/RPS6KB2 by phosphorylation.
- MTOR/RPTOR/AKT1S1 inhibits the complex of ULK1 + RB1CC1 + ATG13 + ATG101 and EIF4EBP1 by phosphorylation.
- EIF4EBP1 inhibits EIF4E/EIF4E2/EIF4E1B.
- INS activates INSR.
- IGF1 activates IGF1R.
- IGF1R activates HRAS/KRAS/NRAS.
- HRAS/KRAS/NRAS activates PIK3CD group.
- KL inhibits IGF1R.
- Sirolimus activates MTOR/RPTOR/AKT1S1.
- ADIPOQ activates ADIPOR2/ADIPOR1.
- ADIPOR2/ADIPOR1 activates APPL1.
- APPL1 activates Calcium cation.
- Calcium cation activates CAMKK2.
- CAMKK2 activates PRKAA1 group (PRKAA1, PRKAA2, PRKAB1, PRKAB2, PRKAG2, PRKAG3, PRKAG1) and CAMK4 by phosphorylation.
- PRKAA1 group activates the complex of TSC2 + TSC1 by phosphorylation.
- PRKAA1 group activates NAD+.
- PRKAA1 group inhibits MTOR/RPTOR/AKT1S1.
- PRKAA1 group activates FOXO1/FOXO3.
- NAD+ activates SIRT1.
- SIRT1 activates PPARGC1A and FOXO1/FOXO3.
- SIRT1 inhibits BAX, TP53, NFKB1/RELA and PPARG.
- CAMK4 indirectly induces expression of PPARGC1A.
- Metformin indirectly activates PRKAA1 group.
- Metformin indirectly inhibits MTOR/RPTOR/AKT1S1.
- AMP indirectly activates STK11.
- STK11 activates PRKAA1 group by phosphorylation.
- TP53 induces expression of SESN1/SESN3/SESN2.
- SESN1/SESN3/SESN2 activates PRKAA1 group.
- Resveratrol indirectly activates SIRT1.

Genes:
- PIK3CD (100518131): phosphatidylinositol 4,5-bisphosphate 3-kinase catalytic subunit delta isoform isoform X1 [K00922; EC 2.7.1.153]
- PIK3CA (100621789): phosphatidylinositol 4,5-bisphosphate 3-kinase catalytic subunit alpha isoform [K00922; EC 2.7.1.153]
- PIK3CB (100622559): phosphatidylinositol 4,5-bisphosphate 3-kinase catalytic subunit beta isoform isoform X1 [K00922; EC 2.7.1.153]
- PIK3CG (396979): phosphatidylinositol 4,5-bisphosphate 3-kinase catalytic subunit gamma isoform [K00922; EC 2.7.1.153]
- BAX (396633): apoptosis regulator BAX isoform X1 [K02159]
- NFKB1 (751869): nuclear factor NF-kappa-B p105 subunit [K02580]
- PIK3R3 (100511937): phosphatidylinositol 3-kinase regulatory subunit gamma isoform X1 [K02649]
- PIK3R1 (100623707): phosphatidylinositol 3-kinase regulatory subunit alpha isoform X2 [K02649]
- PIK3R2 (100739510): phosphatidylinositol 3-kinase regulatory subunit beta [K02649]
- PIK3R5 (396851): phosphoinositide 3-kinase regulatory subunit 5 [K02649]
- HRAS (110259208): GTPase HRas isoform X1 [K02833]
- EIF4E (100038030): eukaryotic translation initiation factor 4E isoform X2 [K03259]
- EIF4E2 (100101924): eukaryotic translation initiation factor 4E type 2 [K03259]
- EIF4E1B (100523233): eukaryotic translation initiation factor 4E type 1B isoform X2 [K03259]
- CAT (397568): catalase [K03781; EC 1.11.1.6]
- PRKACB (100623628): cAMP-dependent protein kinase catalytic subunit beta isoform X1 [K04345; EC 2.7.11.11]
- PRKACA (397652): cAMP-dependent protein kinase catalytic subunit alpha isoform X1 [K04345; EC 2.7.11.11]
- ATF4 (100144302): cyclic AMP-dependent transcription factor ATF-4 [K04374]
- ATF2 (100513441): cyclic AMP-dependent transcription factor ATF-2 isoform X1 [K04450]
- TP53 (397276): cellular tumor antigen p53 [K04451]
- AKT1 (100126861): RAC-alpha serine/threonine-protein kinase [K04456; EC 2.7.11.1]
- AKT2 (100127478): RAC-beta serine/threonine-protein kinase [K04456; EC 2.7.11.1]
- AKT3 (100513811): RAC-gamma serine/threonine-protein kinase [K04456; EC 2.7.11.1]
- INS (397415): insulin precursor [K04526]
- INSR (396755): insulin receptor isoform X1 [K04527; EC 2.7.10.1]
- SOD2 (100154319): superoxide dismutase [Mn], mitochondrial [K04564; EC 1.15.1.1]
- RPS6KB1 (100127158): ribosomal protein S6 kinase beta-1 isoform X1 [K04688; EC 2.7.11.1]
- RPS6KB2 (100512153): ribosomal protein S6 kinase beta-2 isoform X1 [K04688; EC 2.7.11.1]
- RELA (100135665): transcription factor p65 [K04735]
- IGF1R (397350): insulin-like growth factor 1 receptor precursor [K05087; EC 2.7.10.1]
- IGF1 (397491): insulin-like growth factor I precursor [K05459]
- CAMK4 (100515364): calcium/calmodulin-dependent protein kinase type IV isoform X3 [K05869; EC 2.7.11.17]
- CREB1 (100736562): cyclic AMP-responsive element-binding protein 1 isoform X1 [K05870]
- CREB1 (397449): cAMP responsive element binding protein 1 [K05870]
- IRS2 (110255858): LOW QUALITY PROTEIN: insulin receptor substrate 2 [K07187]
- PRKAA1 (100145903): 5'-AMP-activated protein kinase catalytic subunit alpha-1 [K07198; EC 2.7.11.31]
- PRKAA2 (397504): 5'-AMP-activated protein kinase catalytic subunit alpha-2 [K07198; EC 2.7.11.31]
- PRKAB1 (100156537): 5'-AMP-activated protein kinase subunit beta-1 [K07199]
- PRKAB2 (100157793): 5'-AMP-activated protein kinase subunit beta-2 [K07199]
- PRKAG2 (100515868): 5'-AMP-activated protein kinase subunit gamma-2 isoform X9 [K07200]
- PRKAG3 (397149): 5'-AMP-activated protein kinase subunit gamma-3 [K07200]
- PRKAG1 (414426): 5'-AMP-activated protein kinase subunit gamma-1 [K07200]
- FOXO1 (397077): forkhead box protein O1 [K07201]
- PPARGC1A (397013): peroxisome proliferator-activated receptor gamma coactivator 1-alpha [K07202]
- MTOR (100127359): serine/threonine-protein kinase mTOR [K07203; EC 2.7.11.1]
- RPTOR (100512677): regulatory-associated protein of mTOR isoform X7 [K07204]
- EIF4EBP1 (100627508): eukaryotic translation initiation factor 4E-binding protein 1 [K07205]
- TSC1 (100154726): LOW QUALITY PROTEIN: hamartin [K07206]
- TSC2 (100505408): tuberin isoform X2 [K07207]
- RHEB (100516050): GTP-binding protein Rheb [K07208]
- ADIPOQ (397660): adiponectin precursor [K07296]
- ADIPOR2 (404694): adiponectin receptor protein 2 [K07297]
- ADIPOR1 (404695): adiponectin receptor protein 1 [K07297]
- STK11 (100512213): serine/threonine-protein kinase STK11 isoform X1 [K07298; EC 2.7.11.1]
- CAMKK2 (100157312): calcium/calmodulin-dependent protein kinase kinase 2 isoform X3 [K07359; EC 2.7.11.17]
- KRAS (100518251): GTPase KRas isoform X2 [K07827]
- NRAS (100739349): GTPase NRas precursor [K07828]
- ADCY1 (100624934): adenylate cyclase type 1 [K08041; EC 4.6.1.1]
- ADCY2 (100517503): LOW QUALITY PROTEIN: adenylate cyclase type 2 [K08042; EC 4.6.1.1]
- ADCY3 (100514402): adenylate cyclase type 3 [K08043; EC 4.6.1.1]
- ADCY8 (100622999): adenylate cyclase type 8 isoform X1 [K08043, K08048; EC 4.6.1.1, 4.6.1.1]
- ADCY4 (100152067): adenylate cyclase type 4 [K08044; EC 4.6.1.1]
- ADCY5 (100155970): adenylate cyclase type 5 isoform X1 [K08045; EC 4.6.1.1]
- ADCY6 (100522613): LOW QUALITY PROTEIN: adenylate cyclase type 6 [K08046; EC 4.6.1.1]
- ADCY7 (100620994): adenylate cyclase type 7 isoform X1 [K08047; EC 4.6.1.1]
- ADCY9 (100625423): adenylate cyclase type 9 isoform X1 [K08049; EC 4.6.1.1]
- ATG13 (100516128): autophagy-related protein 13 isoform X1 [K08331]
- ATG5 (100739102): autophagy protein 5 isoform X1 [K08339]
- PPARG (397671): peroxisome proliferator-activated receptor gamma [K08530]
- APPL1 (100188978): DCC-interacting protein 13-alpha [K08733]
- CREB5 (100515635): cyclic AMP-responsive element-binding protein 5 isoform X1 [K09047]
- CREB3L4 (100142688): cyclic AMP-responsive element-binding protein 3-like protein 4 [K09048]
- CREB3 (100142689): cyclic AMP-responsive element-binding protein 3 [K09048]
- CREB3L1 (100516663): cyclic AMP-responsive element-binding protein 3-like protein 1 [K09048]
- CREB3L2 (100520468): cyclic AMP-responsive element-binding protein 3-like protein 2 [K09048]
- CREB3L3 (100522979): cyclic AMP-responsive element-binding protein 3-like protein 3 isoform X1 [K09048]
- ATF6B (100144516): cyclic AMP-dependent transcription factor ATF-6 beta [K09049]
- FOXO3 (733621): forkhead box protein O3 [K09408]
- SESN1 (100523876): sestrin 1/3 [K10141]
- SESN3 (100526065): sestrin 3 [K10141]
- SIRT1 (751859): NAD-dependent protein deacetylase sirtuin-1 [K11411; EC 2.3.1.286]
- EHMT2 (100124382): histone-lysine N-methyltransferase EHMT2 [K11420; EC 2.1.1.355]
- EHMT1 (110258080): histone-lysine N-methyltransferase EHMT1 isoform X1 [K11420; EC 2.1.1.355]
- KL (100519728): klotho [K14756; EC 3.2.1.31]
- IRS1 (100512686): insulin receptor substrate 1 [K16172]
- AKT1S1 (100519715): proline-rich AKT1 substrate 1 isoform X2 [K16184]
- IRS3 (100515824): insulin receptor substrate 3 [K17445]
- IRS4 (100622674): insulin receptor substrate 4 [K17446]
- RB1CC1 (100622699): RB1-inducible coiled-coil protein 1 isoform X1 [K17589]
- ATG101 (110260663): autophagy-related protein 101 [K19730]
- SESN2 (100620966): sestrin 2 [K20394]
- ULK1 (100151990): serine/threonine-protein kinase ULK1 isoform X1 [K21357; EC 2.7.11.1]
